UMP biosynthesis via de novo pathway in Methylobacterium haplocladii

Class: Pyrimidine metabolism. Proteins placed by automatic annotation (unreviewed entries).

Sub-pathway: (S)-dihydroorotate from bicarbonate
Step 1 of 3: carbamoyl-phosphate synthase (glutamine-hydrolyzing) (EC 6.3.5.5); glutaminase (EC 3.5.1.2). Genes: carA (MHA02_20340, A0A512IPK9)
  hydrogencarbonate + L-glutamine + 2 ATP + H2O = carbamoyl phosphate + L-glutamate + 2 ADP + phosphate + 2 H(+) [RHEA:18633]
  L-glutamine + H2O = L-glutamate + NH4(+) [RHEA:15889]
Step 1 of 3: carbamoyl-phosphate synthase (glutamine-hydrolyzing) (EC 6.3.5.5); carbamoyl-phosphate synthase (ammonia) (EC 6.3.4.16). Genes: carB (MHA02_20370, A0A512IPL5)
  hydrogencarbonate + L-glutamine + 2 ATP + H2O = carbamoyl phosphate + L-glutamate + 2 ADP + phosphate + 2 H(+) [RHEA:18633]
  hydrogencarbonate + NH4(+) + 2 ATP = carbamoyl phosphate + 2 ADP + phosphate + 2 H(+) [RHEA:18029]
Step 2 of 3: aspartate carbamoyltransferase (EC 2.1.3.2). Genes: pyrB (MHA02_03190, A0A512IJS4)
  carbamoyl phosphate + L-aspartate = N-carbamoyl-L-aspartate + phosphate + H(+) [RHEA:20013]

Sub-pathway: orotate from (S)-dihydroorotate (quinone route)
Step 1 of 1: dihydroorotate dehydrogenase (quinone) (EC 1.3.5.2). Genes: pyrD (MHA02_15970, A0A512INC4)
  (S)-dihydroorotate + a quinone = orotate + a quinol [RHEA:30187]

Sub-pathway: UMP from orotate
Step 1 of 2: orotate phosphoribosyltransferase (EC 2.4.2.10). Genes: pyrE (MHA02_06010, A0A512IKG5)
  orotidine 5'-phosphate + diphosphate = orotate + 5-phospho-alpha-D-ribose 1-diphosphate [RHEA:10380]
